One subsystem of KBase model GCF_000219175.1, a genome-scale metabolic model of Candidatus Moranella endobia PCIT: 3 reactions.
The model file names no subsystems; reactions are grouped by the subsystem or pathway that their identifiers have in BiGG, VMH, KEGG or MetaCyc, so a group may be only a fragment of its pathway.

1. L-Kynurenine hydrolase, EC 3.7.1.3
   L-Alanine + H+ + Anthranilate → H2O + L-Kynurenine  (cytosol)
   KEGG R00987

2. N-Formyl-L-kynurenine amidohydrolase, EC 3.5.1.9
   Formate + H+ + L-Kynurenine → H2O + N-Formylkynurenine  (cytosol)
   KEGG R01959

3. L-tryptophan:oxygen 2,3-oxidoreductase (decyclizing), EC 1.13.11.11, 1.13.11.52
   N-Formylkynurenine → O2 + L-Tryptophan  (cytosol)
   KEGG R00678

Subsystem: Tryptophan metabolism